Glycolysis / Gluconeogenesis - Haloplanus rallus
KEGG pathway hra00010
Organism: Haloplanus rallus (Prokaryotes > Archaea > Methanobacteriota > Haloplanus)
Projected from a reference pathway through KEGG orthologs, so not all of it need apply to this organism.
Class: Metabolism > Carbohydrate metabolism

[Glycolysis, core module involving three-carbon compounds (module M00002, complete in this genome)]
1. Glycerone phosphate <=> D-Glyceraldehyde 3-phosphate. D-Glyceraldehyde 3-phosphate <=> Glycerone phosphate (R01015, EC 5.3.1.1). Catalysed by triosephosphate isomerase (TIM): tpiA (EI982_07060).
2. D-Glyceraldehyde 3-phosphate <=> 3-Phospho-D-glyceroyl phosphate. D-Glyceraldehyde 3-phosphate + Orthophosphate + NAD+ <=> 3-Phospho-D-glyceroyl phosphate + NADH + H+ (R01061, EC 1.2.1.59). Catalysed by glyceraldehyde-3-phosphate dehydrogenase (NAD(P)+) (phosphorylating): EI982_12355, EI982_14035. Alternatively: D-Glyceraldehyde 3-phosphate + Orthophosphate + NADP+ <=> 3-Phospho-D-glyceroyl phosphate + NADPH + H+ (R01063, EC 1.2.1.59). Catalysed by glyceraldehyde-3-phosphate dehydrogenase (NAD(P)+) (phosphorylating): EI982_12355, EI982_14035.
3. 3-Phospho-D-glyceroyl phosphate <=> 3-Phospho-D-glycerate. ATP + 3-Phospho-D-glycerate <=> ADP + 3-Phospho-D-glyceroyl phosphate (R01512, EC 2.7.2.3). Catalysed by phosphoglycerate kinase: EI982_14025.
4. 3-Phospho-D-glycerate <=> 2-Phospho-D-glycerate. 2-Phospho-D-glycerate <=> 3-Phospho-D-glycerate (R01518, EC 5.4.2.11, 5.4.2.12). Catalysed by 2,3-bisphosphoglycerate-independent phosphoglycerate mutase: EI982_16135; 2,3-bisphosphoglycerate-dependent phosphoglycerate mutase: EI982_13000.
5. 2-Phospho-D-glycerate <=> Phosphoenolpyruvate. 2-Phospho-D-glycerate <=> Phosphoenolpyruvate + H2O (R00658, EC 4.2.1.11). Catalysed by enolase 1/2/3: EI982_01885, EI982_09370, EI982_12980.
6. Phosphoenolpyruvate => Pyruvate. ATP + Pyruvate <=> ADP + Phosphoenolpyruvate (R00200, EC 2.7.1.40). Catalysed by pyruvate kinase: pyk (EI982_08965).

[Pyruvate oxidation, pyruvate => acetyl-CoA (module M00307, complete in this genome)]
1. Pyruvate + Thiamin diphosphate => 2-(alpha-Hydroxyethyl)thiamine diphosphate. Pyruvate + Thiamin diphosphate <=> 2-(alpha-Hydroxyethyl)thiamine diphosphate + CO2 (R00014, EC 1.2.4.1). Catalysed by pyruvate dehydrogenase E1 component subunit alpha: pdhA (EI982_07400); pyruvate dehydrogenase E1 component subunit beta: EI982_11945.
2. 2-(alpha-Hydroxyethyl)thiamine diphosphate + Enzyme N6-(lipoyl)lysine <=> [Dihydrolipoyllysine-residue acetyltransferase] S-acetyldihydrolipoyllysine + Thiamin diphosphate (R03270, EC 1.2.4.1). Catalysed by pyruvate dehydrogenase E1 component subunit alpha: pdhA; pyruvate dehydrogenase E1 component subunit beta: EI982_11945.
3. [Dihydrolipoyllysine-residue acetyltransferase] S-acetyldihydrolipoyllysine <=> Acetyl-CoA + Enzyme N6-(dihydrolipoyl)lysine. Acetyl-CoA + Enzyme N6-(dihydrolipoyl)lysine <=> CoA + [Dihydrolipoyllysine-residue acetyltransferase] S-acetyldihydrolipoyllysine (R02569, EC 2.3.1.12). Catalysed by pyruvate dehydrogenase E2 component (dihydrolipoyllysine-residue acetyltransferase): EI982_11950.
Alternative to steps 1-3: Pyruvate => Acetyl-CoA. Pyruvate + CoA + NAD+ <=> Acetyl-CoA + CO2 + NADH + H+ (R00209, EC 1.2.1.104). Catalysed by pyruvate dehydrogenase E1 component subunit alpha: pdhA; pyruvate dehydrogenase E1 component subunit beta: EI982_11945; dihydrolipoyl dehydrogenase: lpdA (EI982_11975); pyruvate dehydrogenase E2 component (dihydrolipoyllysine-residue acetyltransferase): EI982_11950. Alternatively: 2 Reduced ferredoxin + Acetyl-CoA + CO2 + 2 H+ <=> 2 Oxidized ferredoxin + Pyruvate + CoA (R01196, EC 1.2.7.1, 1.2.7.11). Catalysed by pyruvate ferredoxin oxidoreductase alpha subunit: EI982_07085; pyruvate ferredoxin oxidoreductase beta subunit: EI982_07080; 2-oxoglutarate/2-oxoacid ferredoxin oxidoreductase subunit alpha: EI982_07510; 2-oxoglutarate/2-oxoacid ferredoxin oxidoreductase subunit beta: EI982_01175, EI982_07515.
4. Enzyme N6-(dihydrolipoyl)lysine <=> Enzyme N6-(lipoyl)lysine. Enzyme N6-(dihydrolipoyl)lysine + NAD+ <=> Enzyme N6-(lipoyl)lysine + NADH + H+ (R07618, EC 1.8.1.4). Catalysed by dihydrolipoyl dehydrogenase: lpdA.

[Glycolysis (Embden-Meyerhof pathway), glucose => pyruvate (module M00001, partly present)]
1. alpha-D-Glucose => alpha-D-Glucose 6-phosphate. Reaction R01786 or R02189 or R09085. No gene is listed for this step.
2. alpha-D-Glucose 6-phosphate <=> D-Fructose 6-phosphate (R13199, EC 5.3.1.9). Catalysed by glucose-6-phosphate isomerase: EI982_10380.
3. D-Fructose 6-phosphate => D-Fructose 1,6-bisphosphate. Reaction R00756 or R05805. No gene is listed for this step.
4. D-Fructose 1,6-bisphosphate <=> Glycerone phosphate + D-Glyceraldehyde 3-phosphate (R01068, EC 4.1.2.13). Catalysed by fructose-bisphosphate aldolase, class I: EI982_02900, EI982_03915; fructose-bisphosphate aldolase / 2-amino-3,7-dideoxy-D-threo-hept-6-ulosonate synthase: EI982_07830.
5. Glycerone phosphate <=> D-Glyceraldehyde 3-phosphate. Reaction R01015 (tpiA), as in step 1 of module M00002.
6. D-Glyceraldehyde 3-phosphate <=> 3-Phospho-D-glyceroyl phosphate. Reaction R01061 (EI982_12355, EI982_14035), as in step 2 of module M00002. Alternatively: Reaction R01063 (EI982_12355, EI982_14035), as in step 2 of module M00002.
7. 3-Phospho-D-glyceroyl phosphate <=> 3-Phospho-D-glycerate. Reaction R01512 (EI982_14025), as in step 3 of module M00002.
8. 3-Phospho-D-glycerate <=> 2-Phospho-D-glycerate. Reaction R01518 (EI982_16135, EI982_13000), as in step 4 of module M00002.
9. 2-Phospho-D-glycerate <=> Phosphoenolpyruvate. Reaction R00658 (EI982_01885, EI982_09370, EI982_12980), as in step 5 of module M00002.
10. Phosphoenolpyruvate => Pyruvate. Reaction R00200 (pyk), as in step 6 of module M00002.

[Further reactions]
D-Fructose 1,6-bisphosphate => D-Fructose 6-phosphate. D-Fructose 1,6-bisphosphate + H2O <=> D-Fructose 6-phosphate + Orthophosphate (R00762, EC 3.1.3.11). Catalysed by fructose-1,6-bisphosphatase I: EI982_03920.
alpha-D-Glucose 6-phosphate <=> beta-D-Glucose 6-phosphate (R02739, EC 5.3.1.9). Catalysed by glucose-6-phosphate isomerase: EI982_10380.
alpha-D-Glucose 6-phosphate <=> beta-D-Fructose 6-phosphate (R02740, EC 5.3.1.9). Catalysed by glucose-6-phosphate isomerase: EI982_10380.
D-Glyceraldehyde 3-phosphate => 3-Phospho-D-glycerate. D-Glyceraldehyde 3-phosphate + NADP+ + H2O <=> 3-Phospho-D-glycerate + NADPH + H+ (R01058, EC 1.2.1.90). Catalysed by glyceraldehyde-3-phosphate dehydrogenase [NAD(P)+]: EI982_02835.
D-Glyceraldehyde 3-phosphate => 3-Phospho-D-glycerate. D-Glyceraldehyde 3-phosphate + NAD+ + H2O <=> 3-Phospho-D-glycerate + NADH + H+ (R10860, EC 1.2.1.90). Catalysed by glyceraldehyde-3-phosphate dehydrogenase [NAD(P)+]: EI982_02835.
Pyruvate <=> Phosphoenolpyruvate. ATP + Pyruvate + H2O <=> AMP + Phosphoenolpyruvate + Orthophosphate (R00199, EC 2.7.9.2). Catalysed by pyruvate, water dikinase: EI982_09290, EI982_12360.
Acetyl-CoA => Acetate. ATP + Acetate + CoA <=> ADP + Acetyl-CoA + Orthophosphate (R00229, EC 6.2.1.13). Catalysed by acetate---CoA ligase (ADP-forming): EI982_04600.
Acetate => Acetyl-CoA. ATP + Acetate + CoA <=> AMP + Diphosphate + Acetyl-CoA (R00235, EC 6.2.1.1). Catalysed by acetyl-CoA synthetase: EI982_04715, acs (EI982_07505).
Ethanol <=> Acetaldehyde. Ethanol + NAD+ <=> Acetaldehyde + NADH + H+ (R00754, EC 1.1.1.1). Catalysed by alcohol dehydrogenase, propanol-preferring: EI982_16170.
D-Glucose 1-phosphate <=> alpha-D-Glucose 6-phosphate (R00959, EC 5.4.2.2). Catalysed by phosphomannomutase / phosphoglucomutase: glmM (EI982_12000).
Ethanol <=> Acetaldehyde. Ethanol + 2 Ferricytochrome c <=> 2 Ferrocytochrome c + Acetaldehyde + 2 H+ (R05198, EC 1.1.2.8). Catalysed by alcohol dehydrogenase (cytochrome c): EI982_15415.

[Modules complete in this genome]
Glycolysis, core module involving three-carbon compounds (M00002)
Pyruvate oxidation, pyruvate => acetyl-CoA (M00307)
